Tyrosine, Tryptophan, and Phenylalanine Metabolism in Parachlamydia acanthamoebae UV 7
Subsystem of EMBL GEMs Parachlamydia acanthamoebae UV 7, a genome-scale metabolic model of Parachlamydia acanthamoebae UV 7. It holds 12 reactions and 10 genes.
The model file names no subsystems; reactions are grouped by the subsystem or pathway that their identifiers have in BiGG, VMH, KEGG or MetaCyc, so a group may be only a fragment of its pathway.

1. 3-deoxy-D-arabino-heptulosonate 7-phosphate synthetase, EC 2.5.1.54
   D-Erythrose 4-phosphate + H2O + Phosphoenolpyruvate → 2-Dehydro-3-deoxy-D-arabino-heptonate 7-phosphate + Phosphate  (cytosol)
   Genes: WP_013925489.1

2. 3-dehydroquinate synthase, EC 4.2.3.4
   2-Dehydro-3-deoxy-D-arabino-heptonate 7-phosphate → 3-Dehydroquinate + Phosphate  (cytosol)
   Genes: WP_006342034.1 or WP_013925357.1

3. 3-dehydroquinate dehydratase, irreversible, EC 4.2.1.10
   3-Dehydroquinate → 3-Dehydroshikimate + H2O  (cytosol)
   Genes: WP_006341696.1

4. Shikimate dehydrogenase, EC 1.1.1.282
   3-Dehydroshikimate + H+ + NADPH ⇌ NADP+ + Shikimate  (cytosol)
   Genes: WP_013925355.1

5. Shikimate kinase, EC 2.7.1.71
   ATP + Shikimate → ADP + H+ + Shikimate 5-phosphate  (cytosol)
   Genes: WP_013925357.1

6. 3-phosphoshikimate 1-carboxyvinyltransferase, EC 2.5.1.19
   Phosphoenolpyruvate + Shikimate 5-phosphate ⇌ 5-O-(1-Carboxyvinyl)-3-phosphoshikimate + Phosphate  (cytosol)
   Genes: WP_013925358.1

7. Chorismate synthase, EC 4.2.3.5
   5-O-(1-Carboxyvinyl)-3-phosphoshikimate → Chorismate + Phosphate  (cytosol)
   Genes: WP_013925356.1

8. Chorismate mutase, EC 5.4.99.5
   Chorismate → Prephenate  (cytosol)

9. Prephenate dehydratase, EC 4.2.1.91
   H+ + Prephenate → CO2 + H2O + Phenylpyruvate  (cytosol)

10. Phenylalanine transaminase, EC 2.6.1.9
   2-Oxoglutarate + L-Phenylalanine ⇌ L-Glutamate + Phenylpyruvate  (cytosol)
   Genes: WP_013924146.1 or WP_013924976.1

11. Tyrosine transaminase, EC 2.6.1.1, 2.6.1.5, 2.6.1.57
   2-Oxoglutarate + L-Tyrosine ⇌ 3-(4-Hydroxyphenyl)pyruvate + L-Glutamate  (cytosol)
   Genes: WP_013924146.1 or WP_013924976.1

12. Indole 3 pyruvate decarboxylase, EC 4.1.1.74
   H+ + Indolepyruvate ⇌ CO2 + Indole 3 acetaldehyde  (cytosol)
   Genes: WP_006342331.1